Organism: Carpinus fangiana
Source: MapMan bin assignment (PLAZA 5.0)

Genes assigned to this bin (2):
- Cfa003211
- Cfa009177

MapMan bin: RNA processing > organelle machinery > pre-mRNA splicing > plastidial RNA splicing > group-II intron splicing > CRS2-CAF splicing factor complexes > component CAF
Identifier: 16.11.4.1.1.9.2
Parent bin: RNA processing > organelle machinery > pre-mRNA splicing > plastidial RNA splicing > group-II intron splicing > CRS2-CAF splicing factor complexes
